1,6-anhydro-N-acetylmuramate degradation in Vreelandella zhuhanensis

Class: Amino-sugar metabolism. Proteins placed by automatic annotation (unreviewed entries).

Member: anhydro-N-acetylmuramic acid kinase (EC 2.7.1.170). Genes: anmK (GPM19_06215, A0A7X3H1E0)
  1,6-anhydro-N-acetyl-beta-muramate + ATP + H2O = N-acetyl-D-muramate 6-phosphate + ADP + H(+) [RHEA:24952]
